FAD biosynthesis in Geobacillus kaustophilus HTA426

Class: Cofactor biosynthesis. Proteins placed by automatic annotation (unreviewed entries).

Sub-pathway: FAD from FMN
Step 1 of 1: FAD synthase (EC 2.7.7.2); riboflavin kinase (EC 2.7.1.26). Genes: GK1267 (Q5L0I4)
  FMN + ATP + H(+) = FAD + diphosphate [RHEA:17237]
  riboflavin + ATP = FMN + ADP + H(+) [RHEA:14357]
